Thiamine diphosphate biosynthesis in Rodentibacter genomosp. 2

Class: Cofactor biosynthesis. Proteins placed by automatic annotation (unreviewed entries).

Sub-pathway: 4-methyl-5-(2-phosphoethyl)-thiazole from 5-(2-hydroxyethyl)-4-methylthiazole
Step 1 of 1: hydroxyethylthiazole kinase (EC 2.7.1.50). Genes: thiM (BKK55_09835, A0A1V3JC79)
  5-(2-hydroxyethyl)-4-methylthiazole + ATP = 4-methyl-5-(2-phosphooxyethyl)-thiazole + ADP + H(+) [RHEA:24212]

Sub-pathway: thiamine phosphate from 4-amino-2-methyl-5-diphosphomethylpyrimidine and 4-methyl-5-(2-phosphoethyl)-thiazole
Step 1 of 1: thiamine phosphate synthase (EC 2.5.1.3). Genes: thiE (BKK55_09825, A0A1V3JC19)
  2-(2-carboxy-4-methylthiazol-5-yl)ethyl phosphate + 4-amino-2-methyl-5-(diphosphooxymethyl)pyrimidine + 2 H(+) = thiamine phosphate + CO2 + diphosphate [RHEA:47848]
  2-[(2R,5Z)-2-carboxy-4-methylthiazol-5(2H)-ylidene]ethyl phosphate + 4-amino-2-methyl-5-(diphosphooxymethyl)pyrimidine + 2 H(+) = thiamine phosphate + CO2 + diphosphate [RHEA:47844]
  4-methyl-5-(2-phosphooxyethyl)-thiazole + 4-amino-2-methyl-5-(diphosphooxymethyl)pyrimidine + H(+) = thiamine phosphate + diphosphate [RHEA:22328]

Sub-pathway: thiamine diphosphate from thiamine phosphate
Step 1 of 1: thiamine-phosphate kinase (EC 2.7.4.16). Genes: thiL (BKK55_09975, A0A1V3JCP4)
  thiamine phosphate + ATP = thiamine diphosphate + ADP [RHEA:15913]

Not placed at a step:
Member: tRNA uracil 4-sulfurtransferase (EC 2.8.1.4). Genes: thiI (BKK55_07180, A0A1V3JFQ4)
  [ThiI sulfur-carrier protein]-S-sulfanyl-L-cysteine + a uridine in tRNA + 2 reduced [2Fe-2S]-[ferredoxin] + ATP + H(+) = [ThiI sulfur-carrier protein]-L-cysteine + a 4-thiouridine in tRNA + 2 oxidized [2Fe-2S]-[ferredoxin] + AMP + diphosphate [RHEA:24176]
  [ThiS sulfur-carrier protein]-C-terminal Gly-Gly-AMP + S-sulfanyl-L-cysteinyl-[cysteine desulfurase] + AH2 = [ThiS sulfur-carrier protein]-C-terminal-Gly-aminoethanethioate + L-cysteinyl-[cysteine desulfurase] + A + AMP + 2 H(+) [RHEA:43340]
Member: aminopyrimidine aminohydrolase (EC 3.5.99.2). Genes: BKK55_09840 (A0A1V3JCB9)
  4-amino-5-aminomethyl-2-methylpyrimidine + H2O = 4-amino-5-hydroxymethyl-2-methylpyrimidine + NH4(+) [RHEA:31799]
  thiamine + H2O = 5-(2-hydroxyethyl)-4-methylthiazole + 4-amino-5-hydroxymethyl-2-methylpyrimidine + H(+) [RHEA:17509]
Other members. Genes: BKK55_09830 (A0A1V3JCZ5)
